1D-myo-inositol hexakisphosphate biosynthesis V (from Ins(1,3,4)P3)

Organism: Humulus lupulus
Source: HopCyc enzyme list, placed on PMN pathways by enzyme name (computationally predicted pathway/genome database)

Identifier: PWY-6554
Synonyms: phytate biosynthesis
Pathway class: Phytate Biosynthesis
Linked pathways: phytate -> inositol diphosphates biosynthesis
Evidence in the reference record: computational

Summary (from the reference record of this pathway):
Summary from MetaCyc: General Background 1D-myo-inositol 1,2,3,4,5,6-hexakisphosphate (phytate, phytic acid) is one of the most prevalent forms of phosphorylated inositols in the eukaryotic cell, with a total concentration of 15-100 μM [PMID 3426614, 1684044, 8435066]. It's cellular distribution is not completely known - some of it is soluble, some is "wall-papered" around membranes, while some is bound to proteins [PMID 9838040]. In plant seeds, large amount of phytate are complexed with cations and deposited as globular inclusions in membrane-bound storage bodies [PMID 15700415]. The compound has been proposed to have a number of signaling roles, including regulation of insulin exocytosis [PMID 9114007], regulation of nuclear mRNA export [PMID 10390371, 10683435], binding of the clathrin assembly proteins AP2 and AP3 [PMID 1849645, 1371119], inhibition of clathrin cage assembly [PMID 7814377, 7829485], and inhibition of serine and threonine protein phosphatases that are thought to regulate L-type Ca2+ channels [PMID 9334307]. About This Pathway In plant cells phytate serves as a storage form of myo-inositol, phosphate and mineral nutrients for utilization during seed germination and seedling growth. It is deposited within single-membrane storage organelles referred to as protein bodies and is usually present as mixed complexes with different cations, including K+, Mg2+, Ca2+, Fe2+, and Zn2+, known as phytin [PMID 11590064, 8744268]. Although phytin only makes up about 1% of the seed weight, it may contain up to 80% of the total seed phosphorus [PMID 15700415]. Phytate is also present in other plant tissues and organs such as pollen, roots, tuber and turions in smaller quantities [PMID 14568069]. One phytate biosynthetic pathway found in plants proceeds from D-myo-inositol (1,4,5)-trisphosphate (produced by phospholipase C) as described in 1D-myo-inositol hexakisphosphate biosynthesis I (from Ins(1,4,5)P3) by a series of successive phosphorylations carried out by only two enzymes. A second, indirect pathway, has been suggested to occur via D-myo-inositol (1,3,4)-trisphosphate. The pathway is indirect because D-myo-inositol (1,3,4)-trisphosphate itself is produced from D-myo-inositol (1,4,5)-trisphosphate (see D-myo-inositol (1,3,4)-trisphosphate biosynthesis). However, once formed, D-myo-inositol (1,3,4)-trisphosphate can be phosphorylated by inositol-tetrakisphosphate 1-kinase [multifunctional] (AT5G16760.1), an enzyme that does not recognize D-myo-inositol (1,4,5)-trisphosphate as substrate [PMID 14568069]. The products of AT5G16760.1 are then phosphorylated further by the same enzymes used in 1D-myo-inositol hexakisphosphate biosynthesis I (from Ins(1,4,5)P3).

Steps:
1. D-myo-inositol (1,3,4)-trisphosphate + ATP => H+ + D-myo-inositol (1,3,4,6)-tetrakisphosphate + ADP (EC 2.7.1.159; 2.7.1.133-RXN)
   enzyme: inositol 1,3,4-triphosphate 6 kinase, encoded by 000030F.G7, 000412F.G29, 001803F.G20, 001167F.G5, 003752F.G9, 005054F.G3
2. D-myo-inositol (1,3,4,6)-tetrakisphosphate + ATP => H+ + D-myo-inositol 1,3,4,5,6-pentakisphosphate + ADP (EC 2.7.1.140; 2.7.1.140-RXN)
   no enzyme is linked to this step in the database
3. D-myo-inositol (1,3,4)-trisphosphate + ATP => H+ + D-myo-inositol (1,3,4,5)-tetrakisphosphate + ADP (EC 2.7.1.159; 2.7.1.139-RXN)
   enzyme: myo-inositol polyphosphate kinase, encoded by 000030F.G7, 000412F.G29, 001803F.G20, 001167F.G5, 003752F.G9, 005054F.G3
4. D-myo-inositol (1,3,4,5)-tetrakisphosphate + ATP => H+ + D-myo-inositol 1,3,4,5,6-pentakisphosphate + ADP (EC 2.7.1.151; RXN-7184)
   no enzyme is linked to this step in the database
5. ATP + D-myo-inositol 1,3,4,5,6-pentakisphosphate => ADP + phytate + H+ (EC 2.7.1.158; RXN-7163)
   enzyme: inositol-1,3,4,5,6-pentakisphosphate 2-kinase, encoded by 002646F.G21, 003997F.G6, 002087F.G38, 003997F.G3, 001419F.G15, 003752F.G9, 001395F.G30, 003997F.G4, 003925F.G4, 001395F.G31, 002087F.G37, 005054F.G3
   follows step 2

Genes (16): 000030F.G7, 000412F.G29, 001803F.G20, 001167F.G5, 003752F.G9, 005054F.G3, 002646F.G21, 003997F.G6, 002087F.G38, 003997F.G3, 001419F.G15, 001395F.G30, 003997F.G4, 003925F.G4, 001395F.G31, 002087F.G37
